Phospholipid metabolism in Symmachiella macrocystis

Class: Lipid metabolism. Proteins placed by automatic annotation (unreviewed entries).

Member: acyl phosphate:glycerol-3-phosphate acyltransferase (EC 2.3.1.275). Genes: plsY (CA54_24290, A0A5C6BSC1)
  an acyl phosphate + sn-glycerol 3-phosphate = a 1-acyl-sn-glycero-3-phosphate + phosphate [RHEA:34075]
Member: phosphate acyltransferase (EC 2.3.1.274). Genes: plsX (CA54_42920, A0A5C6BBJ6)
  a fatty acyl-[ACP] + phosphate = an acyl phosphate + holo-[ACP] [RHEA:42292]
